MapMan bin: RNA biosynthesis > RNA polymerase II-dependent transcription > transcription co-activation
Species: Petunia axillaris
Database: MapMan bin assignment (PLAZA 5.0)
Identifier: 15.3.4
Parent bin: RNA biosynthesis > RNA polymerase II-dependent transcription
Child terms with annotated genes: RNA biosynthesis > RNA polymerase II-dependent transcription > transcription co-activation > TAF module shared with SAGA/TFIId complexes (7); RNA biosynthesis > RNA polymerase II-dependent transcription > transcription co-activation > TFIId complex (14); RNA biosynthesis > RNA polymerase II-dependent transcription > transcription co-activation > SAGA complex (22); RNA biosynthesis > RNA polymerase II-dependent transcription > transcription co-activation > MEDIATOR complex (49)

RNA biosynthesis > RNA polymerase II-dependent transcription > transcription co-activation > TAF module shared with SAGA/TFIId complexes (7):
Peaxi162Scf00459g00833, Peaxi162Scf00038g01936, Peaxi162Scf00235g00825, Peaxi162Scf00207g01425, Peaxi162Scf00528g00226, Peaxi162Scf01015g00113, Peaxi162Scf00430g00519

RNA biosynthesis > RNA polymerase II-dependent transcription > transcription co-activation > TFIId complex (14):
Peaxi162Scf00015g00072, Peaxi162Scf00076g01050, Peaxi162Scf00081g01329, Peaxi162Scf00083g00715, Peaxi162Scf00119g01515, Peaxi162Scf00188g00814, Peaxi162Scf00200g01314, Peaxi162Scf00540g00011, Peaxi162Scf00610g00377, Peaxi162Scf00684g00120, Peaxi162Scf00701g00021, Peaxi162Scf00736g00421, Peaxi162Scf00760g00024, Peaxi162Scf01112g00112

RNA biosynthesis > RNA polymerase II-dependent transcription > transcription co-activation > SAGA complex (22):
Peaxi162Scf00016g02711, Peaxi162Scf00062g00086, Peaxi162Scf00083g00425, Peaxi162Scf00088g01025, Peaxi162Scf00173g00326, Peaxi162Scf00195g10122, Peaxi162Scf00207g00036, Peaxi162Scf00207g01546, Peaxi162Scf00264g00021, Peaxi162Scf00314g00096, Peaxi162Scf00420g00131, Peaxi162Scf00540g00015, Peaxi162Scf00576g00122, Peaxi162Scf00610g00377, Peaxi162Scf00700g00435, Peaxi162Scf00724g00116, Peaxi162Scf00736g00421, Peaxi162Scf00802g00244, Peaxi162Scf00881g00228, Peaxi162Scf01419g00123, Peaxi162Scf01826g00015, Peaxi162Scf70695g00005

RNA biosynthesis > RNA polymerase II-dependent transcription > transcription co-activation > MEDIATOR complex (49):
Peaxi162Scf00583g00536 Peaxi162Scf00984g00027 Peaxi162Scf00487g00620 Peaxi162Scf00583g00535 Peaxi162Scf00970g00016 Peaxi162Scf00003g05132 Peaxi162Scf00376g00032 Peaxi162Scf00003g04026 Peaxi162Scf00073g01818 Peaxi162Scf00372g00512 Peaxi162Scf00282g00418 Peaxi162Scf00045g00233 Peaxi162Scf00445g00079 Peaxi162Scf00003g05036 Peaxi162Scf00640g00032 Peaxi162Scf00045g01932 Peaxi162Scf00379g00211 Peaxi162Scf03254g00010 Peaxi162Scf00569g00015 Peaxi162Scf01139g00002 Peaxi162Scf00684g00585 Peaxi162Scf00195g00830 Peaxi162Scf00003g04037 Peaxi162Scf00463g00127 Peaxi162Scf00003g04025
Peaxi162Scf00161g00137 Peaxi162Scf00095g01015 Peaxi162Scf00315g00048 Peaxi162Scf00699g00415 Peaxi162Scf03393g00016 Peaxi162Scf01487g00006 Peaxi162Scf00038g02656 Peaxi162Scf00928g00034 Peaxi162Scf01444g00013 Peaxi162Scf00003g03942 Peaxi162Scf00003g05135 Peaxi162Scf03393g00018 Peaxi162Scf00442g00523 Peaxi162Scf00595g00039 Peaxi162Scf00020g00327 Peaxi162Scf00316g00313 Peaxi162Scf00479g00910 Peaxi162Scf00346g00043 Peaxi162Scf00004g01518 Peaxi162Scf00038g01151 Peaxi162Scf00104g00329 Peaxi162Scf00045g01343 Peaxi162Scf00038g02640 Peaxi162Scf00195g00313
